Phosphatidylglycerol biosynthesis in Globicatella sulfidifaciens DSM 15739

Class: Phospholipid metabolism. Proteins placed by automatic annotation (unreviewed entries).

Sub-pathway: phosphatidylglycerol from CDP-diacylglycerol
Step 1 of 2: CDP-diacylglycerol--glycerol-3-phosphate 1-phosphatidyltransferase (EC 2.7.8.5). Genes: SAMN02746011_01057 (A0A1T4LD58)
  a CDP-1,2-diacyl-sn-glycerol + sn-glycerol 3-phosphate = a 1,2-diacyl-sn-glycero-3-phospho-(1'-sn-glycero-3'-phosphate) + CMP + H(+) [RHEA:12593]
